alanine biosynthesis III

Organism: Streptococcus pneumoniae Taiwan19F-14
Source: SPNE487213Cyc 17.0 (computationally predicted pathway/genome database)

Reaction steps:
1. an [L-cysteine desulfurase] + L-cysteine => an S-sulfanyl-[L-cysteine desulfurase] + L-alanine (EC 2.8.1.7; RXN0-308)
   enzyme: cysteine desulfurase, encoded by SPT_1321, SPT_1139, SPT_1332; located in cytoplasm

Genes (3): SPT_1321, SPT_1139, SPT_1332

Identifier: PWY0-1021
Pathway class: Alanine Biosynthesis
Part of: superpathway of alanine biosynthesis
Evidence: computational
